Steroid biosynthesis in Bombycilla garrulus

Class: Lipid metabolism. Proteins placed by automatic annotation (unreviewed entries).

Other members. Genes: Cyp17a1 (BOMGAR_R05968, A0A7L1MDP7)
